L-ascorbate biosynthesis in Nocardioides jejuensis

Class: Cofactor biosynthesis. Proteins placed by automatic annotation (unreviewed entries).

Other members. Genes: EPD65_08470 (A0A4R1CE64), EPD65_00225 (A0A4R1CLW4)
